Glycine cleavage in Reichenbachiella BKB1-1

Genome GCF_025502585.1 (Bacteroidota); 5 of 5 orthologous groups present.

- GcvP1, Glycine cleavage system protein P (pyridoxal-binding), N-terminal domain (COG0403; EC 1.4.4.2): N6H18_RS09410 (WP_262308018.1, 966 aa)
- GcvP2, Glycine cleavage system protein P (pyridoxal-binding), C-terminal domain (COG1003; EC 1.4.4.2): N6H18_RS09410 (WP_262308018.1, 966 aa)
- GcvT, Glycine cleavage system protein T (aminomethyltransferase) (COG0404; EC 2.1.2.10): N6H18_RS03680 (WP_262310486.1, 362 aa)
- GcvH, Glycine cleavage system protein H (lipoate-binding) (COG0509): N6H18_RS04755 (WP_262310687.1, 126 aa)
- Lpd, Dihydrolipoyl dehydrogenase (COG1249; EC 1.8.1.4): N6H18_RS04085 (WP_262310561.1, 464 aa), N6H18_RS09060 (WP_262311517.1, 463 aa), N6H18_RS13055 (WP_262308717.1, 495 aa)
